Organism: Sulfurimonas gotlandica GD1. Proteins placed by automatic annotation (unreviewed entries).

Member: 6-carboxytetrahydropterin synthase (EC 4.1.2.50). Genes: ptpS (SMGD1_1553, B6BHS6)
  7,8-dihydroneopterin 3'-triphosphate + H2O = 6-carboxy-5,6,7,8-tetrahydropterin + triphosphate + acetaldehyde + 2 H(+) [RHEA:27966]
Member: 7-carboxy-7-deazaguanine synthase (EC 4.3.99.3). Genes: queE (SMGD1_1552, B6BHS5)
  6-carboxy-5,6,7,8-tetrahydropterin + H(+) = 7-carboxy-7-carbaguanine + NH4(+) [RHEA:27974]
Member: 7-cyano-7-deazaguanine synthase (EC 6.3.4.20). Genes: queC (SMGD1_2689, B6BJG5)
  7-carboxy-7-carbaguanine + NH4(+) + 2 ATP = 7-cyano-7-carbaguanine + 2 AMP + 2 diphosphate + 2 H(+) [RHEA:27982]

Pathway: 7-cyano-7-deazaguanine biosynthesis (purine metabolism) in Sulfurimonas gotlandica GD1.
